Pathway: O-Antigen nucleotide sugar biosynthesis - Roseobacter denitrificans
KEGG pathway rde00541
Organism: Roseobacter denitrificans (Prokaryotes > Bacteria > Alphaproteobacteria > Roseobacter)
Genes are placed on KEGG's reference pathway by orthology. The organism may not use every step.
Class: Metabolism > Glycan biosynthesis and metabolism

dTDP-L-Rha biosynthesis, Glc-1P => dTDP-L-Rha (module M00793, complete in this genome)
(1) D-Glucose 1-phosphate => dTDP-glucose. dTTP + D-Glucose 1-phosphate <=> Diphosphate + dTDP-glucose (R02328, EC 2.7.7.24). Catalysed by glucose-1-phosphate thymidylyltransferase: rfbA (RD1_B0017).
(2) dTDP-glucose => dTDP-4-oxo-6-deoxy-D-glucose. dTDP-glucose <=> dTDP-4-oxo-6-deoxy-D-glucose + H2O (R06513, EC 4.2.1.46). Catalysed by dTDP-glucose 4,6-dehydratase: rfbB (RD1_B0019).
(3) dTDP-4-oxo-6-deoxy-D-glucose <=> dTDP-4-dehydro-beta-L-rhamnose (R06514, EC 5.1.3.13). Catalysed by dTDP-4-dehydrorhamnose 3,5-epimerase: rfbC (RD1_B0020).
(4) dTDP-4-dehydro-beta-L-rhamnose => dTDP-L-rhamnose. dTDP-L-rhamnose + NADP+ <=> dTDP-4-dehydro-beta-L-rhamnose + NADPH + H+ (R02777, EC 1.1.1.133). Catalysed by dTDP-4-dehydrorhamnose reductase: rfbD (RD1_B0018).

CMP-KDO biosynthesis, ribulose-5P => CMP-KDO (module M00063, partly present)
(1) D-Ribulose 5-phosphate <=> D-Arabinose 5-phosphate. D-Arabinose 5-phosphate <=> D-Ribulose 5-phosphate (R01530, EC 5.3.1.13). Catalysed by arabinose-5-phosphate isomerase: kdsD (RD1_0368).
(2) D-Arabinose 5-phosphate => 3-Deoxy-D-manno-octulosonate 8-phosphate. 3-Deoxy-D-manno-octulosonate 8-phosphate + Orthophosphate <=> Phosphoenolpyruvate + D-Arabinose 5-phosphate + H2O (R03254, EC 2.5.1.55). Catalysed by 2-dehydro-3-deoxyphosphooctonate aldolase (KDO 8-P synthase): kdsA (RD1_1661).
(3) 3-Deoxy-D-manno-octulosonate 8-phosphate => 3-Deoxy-D-manno-octulosonate. Reaction R03350. No gene is listed for this step.
(4) 3-Deoxy-D-manno-octulosonate => CMP-3-deoxy-D-manno-octulosonate. CTP + 3-Deoxy-D-manno-octulosonate <=> Diphosphate + CMP-3-deoxy-D-manno-octulosonate (R03351, EC 2.7.7.38). Catalysed by 3-deoxy-manno-octulosonate cytidylyltransferase (CMP-KDO synthetase): kdsB (RD1_0375).

Further reactions
UDP-glucose => UDP-glucuronate. UDP-glucose + H2O + 2 NAD+ <=> UDP-glucuronate + 2 NADH + 2 H+ (R00286, EC 1.1.1.22). Catalysed by UDPglucose 6-dehydrogenase: ugd (RD1_B0057).
UDP-N-acetyl-alpha-D-glucosamine => UDP-N-acetyl-2-amino-2-deoxy-D-glucuronate. UDP-N-acetyl-alpha-D-glucosamine + 2 NAD+ + H2O <=> UDP-N-acetyl-2-amino-2-deoxy-D-glucuronate + 2 NADH + 2 H+ (R00421, EC 1.1.1.136). Catalysed by UDP-N-acetyl-D-glucosamine dehydrogenase: RD1_1493.
dTDP-4-oxo-6-deoxy-D-glucose => dTDP-4-amino-4,6-dideoxy-D-galactose. dTDP-4-amino-4,6-dideoxy-D-galactose + 2-Oxoglutarate <=> dTDP-4-oxo-6-deoxy-D-glucose + L-Glutamate (R04438, EC 2.6.1.59). Catalysed by dTDP-4-amino-4,6-dideoxygalactose transaminase: RD1_0568.
D-Mannose 1-phosphate <=> GDP-mannose. GTP + D-Mannose 1-phosphate <=> Diphosphate + GDP-mannose (R00885, EC 2.7.7.13). Catalysed by mannose-1-phosphate guanylyltransferase / mannose-6-phosphate isomerase: xanB (RD1_B0036).
D-Glucose 1-phosphate <=> UDP-glucose. UTP + D-Glucose 1-phosphate <=> Diphosphate + UDP-glucose (R00289, EC 2.7.7.9). Catalysed by UTP--glucose-1-phosphate uridylyltransferase: gtaB (RD1_0374).
N-Acetyl-alpha-D-glucosamine 1-phosphate => UDP-N-acetyl-alpha-D-glucosamine. UTP + N-Acetyl-alpha-D-glucosamine 1-phosphate <=> Diphosphate + UDP-N-acetyl-alpha-D-glucosamine (R00416, EC 2.7.7.23). Catalysed by bifunctional UDP-N-acetylglucosamine pyrophosphorylase / glucosamine-1-phosphate N-acetyltransferase: glmU (RD1_3304).

Compounds on the reference map, across all species
UDP-glucose; UDP-N-acetyl-alpha-D-glucosamine; GDP-mannose; D-Glucose 1-phosphate; CMP-N-acetylneuraminate; UDP-glucuronate; D-Ribulose 5-phosphate; UDP-N-acetyl-D-galactosamine; N-Acetylneuraminate; D-Mannose 6-phosphate; GDP-L-fucose; CDP-glucose; D-Mannose 1-phosphate; N-Acetyl-D-mannosamine; dTDP-4-dehydro-beta-L-rhamnose; dTDP-glucose; Ferricytochrome b5; Ferrocytochrome b5; D-Arabinose 5-phosphate; UDP-N-acetyl-D-mannosamine; 3-Deoxy-D-manno-octulosonate; CDP-4-dehydro-6-deoxy-D-glucose; GDP-4-dehydro-6-deoxy-D-mannose; CDP-abequose; UDP-L-rhamnose; UDP-L-iduronate; GDP-6-deoxy-D-talose; GDP-6-deoxy-D-mannose; dTDP-6-deoxy-beta-L-talose; dTDP-L-rhamnose; N-Glycoloyl-neuraminate; CDP-3,6-dideoxy-D-glucose; CDP-3,6-dideoxy-D-mannose; CMP-N-glycoloylneuraminate; UDP-4-dehydro-6-deoxy-D-glucose; CMP-3-deoxy-D-manno-octulosonate; N-Acetyl-D-mannosamine 6-phosphate; dTDP-4-amino-4,6-dideoxy-D-glucose; CDP-4-dehydro-3,6-dideoxy-D-glucose; dTDP-4-amino-4,6-dideoxy-D-galactose; 3-Deoxy-D-manno-octulosonate 8-phosphate; N-Acetyl-alpha-D-glucosamine 1-phosphate; UDP-N-acetyl-2-amino-2-deoxy-D-glucuronate; UDP-2-acetamido-4-dehydro-2,6-dideoxyglucose; UDP-2-acetamido-4-amino-2,4,6-trideoxy-alpha-D-glucose; Sedoheptulose 7-phosphate; dTDP-4-acetamido-4,6-dideoxy-D-glucose; UDP-N-acetyl-D-mannosaminouronate; N-Acetylneuraminate 9-phosphate; ADP-D-glycero-beta-D-manno-heptose; ADP-L-glycero-beta-D-manno-heptose; dTDP-D-fucose; D-glycero-beta-D-manno-Heptose 7-phosphate; D-glycero-beta-D-manno-Heptose 1-phosphate; D-glycero-beta-D-manno-Heptose 1,7-bisphosphate; dTDP-4-oxo-6-deoxy-D-glucose; dTDP-3-oxo-6-deoxy-D-glucose; dTDP-3-amino-3,6-dideoxy-D-glucose; UDP-N-acetyl-D-galactosaminuronic acid; UDP-L-Ara4N; UDP-L-Ara4FN; UDP-L-Ara4O; Undecaprenyl phosphate alpha-L-Ara4FN; Undecaprenyl phosphate alpha-L-Ara4N; CDP-4-dehydro-3,6-dideoxy-D-glucose epimer; CDP-ascarylose; UDP-4-keto-rhamnose; UDP-2,3-diacetamido-2,3-dideoxy-alpha-D-glucuronate; UDP-2,3-diacetamido-2,3-dideoxy-alpha-D-mannuronate; UDP-2-acetamido-2,6-dideoxy-beta-L-arabino-hexos-4-ulose; D-glycero-alpha-D-manno-Heptose 7-phosphate; D-glycero-alpha-D-manno-Heptose 1,7-bisphosphate; D-glycero-alpha-D-manno-Heptose 1-phosphate; GDP-D-glycero-alpha-D-manno-heptose; dTDP-3-amino-3,6-dideoxy-alpha-D-galactopyranose; dTDP-3-dehydro-6-deoxy-alpha-D-galactopyranose; UDP-4-amino-4,6-dideoxy-N-acetyl-beta-L-altrosamine; UDP-2,4-bis(acetamido)-2,4,6-trideoxy-beta-L-altropyranose; 2,4-Bis(acetamido)-2,4,6-trideoxy-beta-L-altropyranose; Pseudaminic acid; CMP-pseudaminic acid; dTDP-3-acetamido-3,6-dideoxy-alpha-D-galactopyranose; UDP-N,N'-diacetylbacillosamine; UDP-2-acetamido-3-amino-2,3-dideoxy-alpha-D-glucuronate; UDP-2-acetamido-2-deoxy-alpha-D-ribo-hex-3-uluronate; dTDP-4-acetamido-4,6-dideoxy-alpha-D-galactose; N,N'-Diacetyllegionaminate; CMP-N,N'-diacetyllegionaminate; 2,4-Diacetamido-2,4,6-trideoxy-D-mannopyranose; GDP-4-dehydro-3,6-dideoxy-alpha-D-mannose; GDP-beta-L-colitose; GDP-4-amino-4,6-dideoxy-alpha-D-mannose; GDP-4-acetamido-4,6-dideoxy-alpha-D-mannose; dTDP-alpha-D-fucofuranose; UDP-2-acetamido-2,6-dideoxy-beta-L-talose; UDP-2-acetamido-2,6-dideoxy-beta-L-lyxo-4-hexulose; UDP-N-acetyl-beta-L-fucosamine; 3-Deoxy-D-glycero-D-galacto-non-2-ulopyranosonate; 3-Deoxy-D-glycero-D-galacto-non-2-ulopyranosonate 9-phosphate; CMP-3-deoxy-D-glycero-D-galacto-non-2-ulopyranosonate; UDP-2-acetamido-2-deoxy-alpha-D-galacturonamide; UDP-2,3-dideoxy-2-acetamido-3-acetamidino-alpha-D-mannuronic acid; UDP-2-acetamido-4-(D-alanylamino)-2,4,6-trideoxy-alpha-D-glucopyranose; UDP-2-acetamido-4-(D-alanylamino)-2,4,6-trideoxy-alpha-D-mannopyranose; 2-Acetamido-4-(D-alanylamino)-2,4,6-trideoxy-D-mannopyranose; 5-N-Acetyl-7-N-(D-alanyl)-legionaminic acid; CMP-5-N-acetyl-7-N-(D-alanyl)-legionaminic acid; UDP-2,4-diacetamido-2,4,6-trideoxy-beta-L-idose; UDP-2,4-diacetamido-2,4,6-trideoxy-beta-L-gulose; 2,4-Diacetamido-2,4,6-trideoxy-beta-L-gulose; 5,7-Diacetamido-3,5,7,9-tetradeoxy-L-glycero-D-galacto-non-2-ulosonic acid; CMP-5,7-diacetamido-3,5,7,9-tetradeoxy-L-glycero-D-galacto-non-2-ulosonic acid; dTDP-3-acetamido-3,6-dideoxy-alpha-D-glucose; UDP-2-acetamido-2,6-dideoxy-alpha-D-galactose; UDP-2-acetamido-2,6-dideoxy-alpha-D-glucose; UDP-2,6-dideoxy-2-acetamidino-beta-L-galactose; UDP-4-amino-4,6-dideoxy-N-acetyl-beta-L-idosamine; GDP-N-formyl-alpha-D-perosamine; UDP-2-acetamido-4-amino-2,4,6-trideoxy-D-galactose; UDP-2-acetamido-2-deoxy-L-altruronic acid; UDP-N-acetyl-alpha-D-xylosamine; UDP-yelosamine

Modules complete in this genome
dTDP-L-Rha biosynthesis, Glc-1P => dTDP-L-Rha (M00793)

Related pathways
Pentose phosphate pathway; Fructose and mannose metabolism; Amino sugar and nucleotide sugar metabolism; Lipopolysaccharide biosynthesis
